# Propanoate metabolism - Oryctolagus cuniculus (rabbit)
KEGG pathway ocu00640
Organism: Oryctolagus cuniculus (rabbit) (Eukaryotes > Animals > Mammals > Lagomorpha)
Genes are placed on KEGG's reference pathway by orthology. The organism may not use every step.
Class: Metabolism > Carbohydrate metabolism

[Propanoyl-CoA metabolism, propanoyl-CoA => succinyl-CoA (module M00741, complete in this genome)]
1) Propanoyl-CoA => (S)-Methylmalonyl-CoA. ATP + Propanoyl-CoA + HCO3- <=> ADP + Orthophosphate + (S)-Methylmalonyl-CoA (R01859, EC 6.4.1.3). Catalysed by propionyl-CoA carboxylase alpha subunit: PCCA (100357836); propionyl-CoA carboxylase beta subunit: PCCB (100340508).
2) (S)-Methylmalonyl-CoA <=> (R)-Methylmalonyl-CoA. (R)-Methylmalonyl-CoA <=> (S)-Methylmalonyl-CoA (R02765, EC 5.1.99.1). Catalysed by methylmalonyl-CoA/ethylmalonyl-CoA epimerase: MCEE (100343924).
3) (R)-Methylmalonyl-CoA <=> Succinyl-CoA (R00833, EC 5.4.99.2). Catalysed by methylmalonyl-CoA mutase: MMUT (100357233).

[Malonate semialdehyde pathway, propanoyl-CoA => acetyl-CoA (module M00013, partly present)]
1) Propanoyl-CoA <=> Propenoyl-CoA. Electron-transferring flavoprotein + Propanoyl-CoA <=> Reduced electron-transferring flavoprotein + Propenoyl-CoA (R04432, EC 1.3.8.1). Catalysed by butyryl-CoA dehydrogenase: ACADS (100352290), ACADS (127488121). Alternatively: Propanoyl-CoA + Oxygen <=> Propenoyl-CoA + Hydrogen peroxide (R12356, EC 1.3.3.6). Catalysed by acyl-CoA oxidase: ACOX1 (100338450).
2) Propenoyl-CoA <=> 3-Hydroxypropionyl-CoA. 3-Hydroxypropionyl-CoA <=> Propenoyl-CoA + H2O (R03045, EC 4.2.1.17). Catalysed by enoyl-CoA hydratase: ECHS1 (100341040); enoyl-CoA hydratase / 3-hydroxyacyl-CoA dehydrogenase / 3,2-trans-enoyl-CoA isomerase: EHHADH (100346381); enoyl-CoA hydratase / long-chain 3-hydroxyacyl-CoA dehydrogenase: HADHA (100355022).
3) 3-Hydroxypropionyl-CoA => 3-Hydroxypropanoate. 3-Hydroxypropanoate + CoA <=> 3-Hydroxypropionyl-CoA + H2O (R03158, EC 3.1.2.4). Catalysed by 3-hydroxyisobutyryl-CoA hydrolase: HIBCH (100342287).
4) 3-Hydroxypropanoate <=> 3-Oxopropanoate. Reaction R01608. No gene is listed for this step.
5) 3-Oxopropanoate => Acetyl-CoA. 3-Oxopropanoate + CoA + NAD+ <=> Acetyl-CoA + CO2 + NADH + H+ (R00705, EC 1.2.1.18, 1.2.1.27). Catalysed by malonate-semialdehyde dehydrogenase (acetylating) / methylmalonate-semialdehyde dehydrogenase: ALDH6A1 (100341559). Alternatively: 3-Oxopropanoate + CoA + NADP+ <=> Acetyl-CoA + CO2 + NADPH + H+ (R00706, EC 1.2.1.18). Catalysed by malonate-semialdehyde dehydrogenase (acetylating) / methylmalonate-semialdehyde dehydrogenase: ALDH6A1.

[Further reactions]
- Propanoyl-CoA <=> Propionyladenylate. Propionyladenylate + CoA <=> AMP + Propanoyl-CoA (R00926, EC 6.2.1.1, 6.2.1.17). Catalysed by acetyl-CoA synthetase: ACSS1 (100343172), ACSS2 (100346003); propionyl-CoA synthetase: ACSS3 (100337717).
- Propionyladenylate <=> Propanoate. ATP + Propanoate <=> Diphosphate + Propionyladenylate (R01354, EC 6.2.1.1, 6.2.1.17). Catalysed by acetyl-CoA synthetase: ACSS1, ACSS2; propionyl-CoA synthetase: ACSS3.
- Thiamin diphosphate + 2-Oxobutanoate => 2-(alpha-Hydroxypropyl)thiamine diphosphate. 2-Oxobutanoate + Thiamin diphosphate <=> 2-(alpha-Hydroxypropyl)thiamine diphosphate + CO2 (R10996, EC 1.2.4.4). Catalysed by 2-oxoisovalerate dehydrogenase E1 component subunit alpha: BCKDHA (100352048); 2-oxoisovalerate dehydrogenase E1 component subunit beta: BCKDHB (100353682).
- 2-(alpha-Hydroxypropyl)thiamine diphosphate + Enzyme N6-(lipoyl)lysine <=> Enzyme N6-(S-propyldihydrolipoyl)lysine + Thiamin diphosphate (R10997, EC 1.2.4.4). Catalysed by 2-oxoisovalerate dehydrogenase E1 component subunit alpha: BCKDHA; 2-oxoisovalerate dehydrogenase E1 component subunit beta: BCKDHB.
- Enzyme N6-(S-propyldihydrolipoyl)lysine => Enzyme N6-(dihydrolipoyl)lysine + Propanoyl-CoA. Propanoyl-CoA + Enzyme N6-(dihydrolipoyl)lysine <=> CoA + Enzyme N6-(S-propyldihydrolipoyl)lysine (R10998, EC 2.3.1.168). Catalysed by 2-oxoisovalerate dehydrogenase E2 component (dihydrolipoyl transacylase): 100341293, DBT (100346987).
- Enzyme N6-(dihydrolipoyl)lysine => Enzyme N6-(lipoyl)lysine. Enzyme N6-(dihydrolipoyl)lysine + NAD+ <=> Enzyme N6-(lipoyl)lysine + NADH + H+ (R07618, EC 1.8.1.4). Catalysed by dihydrolipoyl dehydrogenase: DLD (100345929), 100358789.
- beta-Alanine <=> 3-Oxopropanoate. beta-Alanine + 2-Oxoglutarate <=> 3-Oxopropanoate + L-Glutamate (R00908, EC 2.6.1.19). Catalysed by 4-aminobutyrate aminotransferase / (S)-3-amino-2-methylpropionate transaminase: ABAT (100357989).
- Acetyl-CoA => Malonyl-CoA. ATP + Acetyl-CoA + HCO3- <=> ADP + Orthophosphate + Malonyl-CoA (R00742, EC 6.4.1.2). Catalysed by acetyl-CoA carboxylase / biotin carboxylase 2: ACACB (100339362); acetyl-CoA carboxylase / biotin carboxylase 1: ACACA (100355970).
- Malonyl-CoA => Acetyl-CoA. Malonyl-CoA <=> Acetyl-CoA + CO2 (R00233, EC 4.1.1.9). Catalysed by malonyl-CoA decarboxylase: MLYCD (100338228).
- (S)-Methylmalonyl-CoA => Propanoyl-CoA. (S)-Methylmalonyl-CoA <=> Propanoyl-CoA + CO2 (R00923, EC 4.1.1.-). Catalysed by ethylmalonyl-CoA/methylmalonyl-CoA decarboxylase: ECHDC1 (100339488).
- (S)-Methylmalonate semialdehyde => Propanoyl-CoA. (S)-Methylmalonate semialdehyde + CoA + NAD+ <=> Propanoyl-CoA + CO2 + NADH + H+ (R00935, EC 1.2.1.27). Catalysed by malonate-semialdehyde dehydrogenase (acetylating) / methylmalonate-semialdehyde dehydrogenase: ALDH6A1.
- Succinate <=> Succinyl-CoA. GTP + Succinate + CoA <=> GDP + Orthophosphate + Succinyl-CoA (R00432, EC 6.2.1.4). Catalysed by succinyl-CoA synthetase alpha subunit: SUCLG1 (100351138); succinyl-CoA synthetase beta subunit: SUCLG2 (100341093), SUCLA2 (100356400).
- 2-Hydroxybutanoic acid <=> 2-Oxobutanoate. 2-Hydroxybutanoic acid + NAD+ <=> 2-Oxobutanoate + NADH + H+ (R01000, EC 1.1.1.27). Catalysed by L-lactate dehydrogenase: LDHB (100009106), LDHA (100009107), LDHAL6B (100338725), LDHC (100343171), 100351519, 100355262, 100358185, 127487657.

[Compounds on the reference map, across all species]
Acetyl-CoA; Oxaloacetate; Succinate; Thiamin diphosphate; Malonyl-CoA; Succinyl-CoA; beta-Alanine; Propanoyl-CoA; 2-Oxobutanoate; Glycerone phosphate; Propanoate; (S)-Lactate; 3-Oxopropanoate; (S)-Lactaldehyde; Propanal; Acrylic acid; Methylglyoxal; Propane-1,2-diol; (S)-Methylmalonyl-CoA; Propynoate; Lactoyl-CoA; Propenoyl-CoA; 3-Hydroxypropanoate; (R)-Methylmalonyl-CoA; Methylmalonate; 2-Methylcitrate; beta-Alanyl-CoA; Propanoyl phosphate; (Z)-But-2-ene-1,2,3-tricarboxylate; (2S,3R)-3-Hydroxybutane-1,2,3-tricarboxylate; Hydroxyacetone; 3-Hydroxypropionyl-CoA; Propane-1-ol; Propionyladenylate; 2-Hydroxybutanoic acid; 3-Oxopropionyl-CoA; (S)-Methylmalonate semialdehyde; Enzyme N6-(lipoyl)lysine; Enzyme N6-(dihydrolipoyl)lysine; 2-(alpha-Hydroxypropyl)thiamine diphosphate; Enzyme N6-(S-propyldihydrolipoyl)lysine; 2-Methyl-trans-aconitate

[Modules complete in this genome]
- Propanoyl-CoA metabolism, propanoyl-CoA => succinyl-CoA (M00741)

[Related pathways]
- Glycolysis / Gluconeogenesis; Citrate cycle (TCA cycle); Glycine, serine and threonine metabolism; Cysteine and methionine metabolism; Valine, leucine and isoleucine degradation; beta-Alanine metabolism; Pyruvate metabolism; C5-Branched dibasic acid metabolism; Pantothenate and CoA biosynthesis
